Regulon: FANhyb_rscf00000372.1.g00001.1 targets
Species: Fragaria x ananassa
Database: PlantRegMap
Method: promoter scan with the factor's binding motif, no further support

Genes with the motif in their promoter (137):
FANhyb_icon00000235_a.1.g00001.1, FANhyb_icon00000409_a.1.g00001.1, FANhyb_icon00001880_a.1.g00001.1, FANhyb_icon00001921_a.1.g00001.1, FANhyb_icon00002367_a.1.g00001.1, FANhyb_icon00002453_a.1.g00001.1, FANhyb_icon00002869_a.1.g00001.1, FANhyb_icon00003157_a.1.g00001.1, FANhyb_icon00003869_a.1.g00001.1, FANhyb_icon00004453_a.1.g00001.1, FANhyb_icon00004563_a.1.g00001.1, FANhyb_icon00005368_a.1.g00001.1, FANhyb_icon00006972_a.1.g00001.1, FANhyb_icon00007955_a.1.g00001.1, FANhyb_icon00008828_a.1.g00001.1, FANhyb_icon00009349_a.1.g00001.1, FANhyb_icon00010114_a.1.g00001.1, FANhyb_icon00010282_a.1.g00001.1, FANhyb_icon00011752_a.1.g00001.1, FANhyb_icon00015632_a.1.g00001.1, FANhyb_icon00016933_a.1.g00001.1, FANhyb_icon00017488_a.1.g00001.1, FANhyb_icon00019467_a.1.g00001.1, FANhyb_icon00021818_a.1.g00001.1, FANhyb_icon00024722_a.1.g00001.1,
FANhyb_icon00024961_a.1.g00001.1, FANhyb_icon00026745_a.1.g00001.1, FANhyb_icon00031174_a.1.g00001.1, FANhyb_icon00043086_a.1.g00001.1, FANhyb_icon00045808_a.1.g00001.1, FANhyb_icon20329957_s.1.g00001.1, FANhyb_icon20497715_s.1.g00001.1, FANhyb_icon20512073_s.1.g00001.1, FANhyb_rscf00000003.1.g00009.1, FANhyb_rscf00000007.1.g00040.1, FANhyb_rscf00000028.1.g00005.1, FANhyb_rscf00000033.1.g00015.1, FANhyb_rscf00000036.1.g00028.1, FANhyb_rscf00000041.1.g00019.1, FANhyb_rscf00000044.1.g00021.1, FANhyb_rscf00000051.1.g00015.1, FANhyb_rscf00000071.1.g00016.1, FANhyb_rscf00000071.1.g00017.1, FANhyb_rscf00000078.1.g00013.1, FANhyb_rscf00000085.1.g00009.1, FANhyb_rscf00000085.1.g00010.1, FANhyb_rscf00000088.1.g00008.1, FANhyb_rscf00000092.1.g00015.1, FANhyb_rscf00000101.1.g00008.1, FANhyb_rscf00000107.1.g00013.1,
FANhyb_rscf00000109.1.g00018.1, FANhyb_rscf00000118.1.g00002.1, FANhyb_rscf00000122.1.g00010.1, FANhyb_rscf00000139.1.g00003.1, FANhyb_rscf00000157.1.g00007.1, FANhyb_rscf00000166.1.g00010.1, FANhyb_rscf00000199.1.g00010.1, FANhyb_rscf00000199.1.g00011.1, FANhyb_rscf00000216.1.g00007.1, FANhyb_rscf00000228.1.g00008.1, FANhyb_rscf00000232.1.g00005.1, FANhyb_rscf00000235.1.g00014.1, FANhyb_rscf00000246.1.g00006.1, FANhyb_rscf00000286.1.g00002.1, FANhyb_rscf00000308.1.g00003.1, FANhyb_rscf00000353.1.g00007.1, FANhyb_rscf00000356.1.g00007.1, FANhyb_rscf00000362.1.g00005.1, FANhyb_rscf00000410.1.g00005.1, FANhyb_rscf00000427.1.g00004.1, FANhyb_rscf00000437.1.g00004.1, FANhyb_rscf00000455.1.g00006.1, FANhyb_rscf00000488.1.g00004.1, FANhyb_rscf00000488.1.g00005.1, FANhyb_rscf00000505.1.g00003.1,
FANhyb_rscf00000518.1.g00001.1, FANhyb_rscf00000525.1.g00005.1, FANhyb_rscf00000542.1.g00008.1, FANhyb_rscf00000559.1.g00003.1, FANhyb_rscf00000559.1.g00004.1, FANhyb_rscf00000641.1.g00001.1, FANhyb_rscf00000679.1.g00003.1, FANhyb_rscf00000696.1.g00004.1, FANhyb_rscf00000731.1.g00003.1, FANhyb_rscf00000735.1.g00006.1, FANhyb_rscf00000736.1.g00002.1, FANhyb_rscf00000739.1.g00004.1, FANhyb_rscf00000757.1.g00002.1, FANhyb_rscf00000766.1.g00002.1, FANhyb_rscf00000833.1.g00002.1, FANhyb_rscf00000877.1.g00003.1, FANhyb_rscf00000900.1.g00006.1, FANhyb_rscf00000901.1.g00001.1, FANhyb_rscf00000906.1.g00004.1, FANhyb_rscf00000915.1.g00001.1, FANhyb_rscf00001057.1.g00003.1, FANhyb_rscf00001084.1.g00005.1, FANhyb_rscf00001113.1.g00003.1, FANhyb_rscf00001190.1.g00004.1, FANhyb_rscf00001209.1.g00002.1,
FANhyb_rscf00001215.1.g00001.1, FANhyb_rscf00001243.1.g00004.1, FANhyb_rscf00001243.1.g00005.1, FANhyb_rscf00001290.1.g00002.1, FANhyb_rscf00001337.1.g00002.1, FANhyb_rscf00001413.1.g00001.1, FANhyb_rscf00001426.1.g00002.1, FANhyb_rscf00001450.1.g00001.1, FANhyb_rscf00001476.1.g00002.1, FANhyb_rscf00001508.1.g00002.1, FANhyb_rscf00001606.1.g00002.1, FANhyb_rscf00001646.1.g00004.1, FANhyb_rscf00001736.1.g00003.1, FANhyb_rscf00001798.1.g00003.1, FANhyb_rscf00001803.1.g00001.1, FANhyb_rscf00001980.1.g00002.1, FANhyb_rscf00002168.1.g00002.1, FANhyb_rscf00002182.1.g00002.1, FANhyb_rscf00002281.1.g00001.1, FANhyb_rscf00002281.1.g00002.1, FANhyb_rscf00002284.1.g00003.1, FANhyb_rscf00002376.1.g00002.1, FANhyb_rscf00002578.1.g00001.1, FANhyb_rscf00003562.1.g00001.1, FANhyb_rscf00003796.1.g00001.1,
FANhyb_rscf00003815.1.g00002.1, FANhyb_rscf00003963.1.g00001.1, FANhyb_rscf00004288.1.g00001.1, FANhyb_rscf00004551.1.g00001.1, FANhyb_rscf00005008.1.g00001.1, FANhyb_rscf00005008.1.g00002.1, FANhyb_rscf00005263.1.g00001.1, FANhyb_rscf00005361.1.g00001.1, FANhyb_rscf00006024.1.g00001.1, FANhyb_rscf00006402.1.g00001.1, FANhyb_rscf00006408.1.g00001.1, FANhyb_rscf00006410.1.g00001.1
